1,6-anhydro-N-acetylmuramate degradation in Micromonospora haikouensis

Class: Amino-sugar metabolism. Proteins placed by automatic annotation (unreviewed entries).

Member: anhydro-N-acetylmuramic acid kinase (EC 2.7.1.170). Genes: anmK (TK50_10200, A0A0D0X3P1)
  1,6-anhydro-N-acetyl-beta-muramate + ATP + H2O = N-acetyl-D-muramate 6-phosphate + ADP + H(+) [RHEA:24952]
